GMP biosynthesis in Litchfieldia salsa

Class: Purine metabolism. Proteins placed by automatic annotation (unreviewed entries).

Sub-pathway: GMP from XMP (L-Gln route)
Step 1 of 1: GMP synthase (glutamine-hydrolyzing) (EC 6.3.5.2). Genes: guaA (SAMN05216565_11477, A0A1H0WS73)
  XMP + L-glutamine + ATP + H2O = GMP + L-glutamate + AMP + diphosphate + 2 H(+) [RHEA:11680]
